# Coenzyme metabolism > iron-sulfur cluster assembly machinery > plastidial SUF system > assembly phase > SUF-SE sulfur transfer complex > cysteine desulfurase component NFS2

Organism: Hordeum vulgare
Source: MapMan bin assignment (PLAZA 5.0)

Genes assigned to this bin (1):
- Horvu_MOREX_4H01G155200

Identifier: 7.11.1.1.2.1
Parent bin: Coenzyme metabolism > iron-sulfur cluster assembly machinery > plastidial SUF system > assembly phase > SUF-SE sulfur transfer complex
